L-arabinose degradation via L-ribulose in Anaerosacchariphilus polymeriproducens

Class: Carbohydrate degradation. Proteins placed by automatic annotation (unreviewed entries).

Sub-pathway: D-xylulose 5-phosphate from L-arabinose (bacterial route)
Step 1 of 3: L-arabinose isomerase (EC 5.3.1.4). Genes: araA (DWV06_15210, A0A371ASU4)
  beta-L-arabinopyranose = L-ribulose [RHEA:14821]
Step 2 of 3: ribulokinase (EC 2.7.1.16). Genes: araB (DWV06_15205, A0A371ASX0)
  D-ribulose + ATP = D-ribulose 5-phosphate + ADP + H(+) [RHEA:17601]
  L-ribulose + ATP = L-ribulose 5-phosphate + ADP + H(+) [RHEA:22072]
